Type IVB secretion/DNA transfer system in Paludibacter propionicigenes WB4

Genome GCF_000183135.1 (Bacteroidota); 1 of 7 orthologous groups present.

- DotG, Type IVB secretion/DNA transfer system protein DotG/IcmE, contains pentapeptide repeats (COG1357): PALPR_RS07695 (WP_013445055.1, 186 aa)
Not found in this genome: DotC (COG6034), DotD (COG6035), DotE (COG6036), DotF (COG6037), DotH (COG6038), DotN (COG6039)
